A KEGG organism pathway
Organism: Prodigiosinella confusarubida ATCC 39006 (Prokaryotes > Bacteria > Enterobacteria > Prodigiosinella)
The steps and any description are KEGG's general ones. This genome's genes are matched to them by orthology.

Genes:
* Ser39006_013785: endonuclease III [K10773; EC 3.2.2.-, 4.2.99.18]
* Ser39006_008785: uracil-DNA glycosylase [K03648; EC 3.2.2.27]
* Ser39006_019720: adenine DNA glycosylase [K03575; EC 3.2.2.31]
* Ser39006_001795: bifunctional DNA-formamidopyrimidine glycosylase/DNA-(apurinic or apyrimidinic site) lyase [K10563; EC 3.2.2.23, 4.2.99.18]
* Ser39006_010930: DNA-3-methyladenine glycosylase 2 family protein [K01247; EC 3.2.2.21]
* Ser39006_001515: DNA-3-methyladenine glycosylase I [K01246; EC 3.2.2.20]
* Ser39006_022210: G/U mismatch-specific DNA glycosylase [K03649; EC 3.2.2.28]
* Ser39006_014005: exodeoxyribonuclease III [K01142; EC 3.1.11.2]
* Ser39006_016120: deoxyribonuclease IV [K01151; EC 3.1.21.2]
* Ser39006_002205: DNA polymerase I [K02335; EC 2.7.7.7]
* Ser39006_021705: single-stranded-DNA-specific exonuclease RecJ [K07462; EC 3.1.-.-]
* Ser39006_002115: NAD-dependent DNA ligase LigB [K01972; EC 6.5.1.2]
* ligA (Ser39006_007190): NAD-dependent DNA ligase LigA [K01972; EC 6.5.1.2]

This pathway is Base excision repair - Prodigiosinella confusarubida ATCC 39006.
KEGG pathway sera03410
Class: Genetic Information Processing > Replication and repair

Base excision repair (BER) is the predominant DNA damage repair pathway for the processing of small base lesions, derived from oxidation and alkylation damages. BER is normally defined as DNA repair initiated by lesion-specific DNA glycosylases and completed by either of the two sub-pathways: short-patch BER where only one nucleotide is replaced and long-patch BER where 2-13 nucleotides are replaced. Each sub-pathway of BER relies on the formation of protein complexes that assemble at the site of the DNA lesion and facilitate repair in a coordinated fashion. This process of complex formation appears to provide an increase in specificity and efficiency to the BER pathway, thereby facilitating the maintenance of genome integrity by preventing the accumulation of highly toxic repair intermediates.
